Organism: Methylobacterium gossipiicola. Proteins placed by automatic annotation (unreviewed entries).

Other members. Genes: SAMN05192565_104143 (A0A1I2SIF0)

Pathway: hopanoid biosynthesis (secondary metabolite biosynthesis) in Methylobacterium gossipiicola.
